A KEGG organism pathway
Organism: Brevibacillus aydinogluensis (Prokaryotes > Bacteria > Bacilli > Brevibacillus)
Projected from a reference pathway through KEGG orthologs, so not all of it need apply to this organism.
Only part of this genome's gene assignments is listed here.

## Genes
  pfkA (BSPP4475_15160): 6-phosphofructokinase [K00850; EC 2.7.1.11]
  pnp (BSPP4475_09165): polyribonucleotide nucleotidyltransferase [K00962; EC 2.7.7.8]
  eno (BSPP4475_02595): phosphopyruvate hydratase [K01689; EC 4.2.1.11]
  rho (BSPP4475_01005): transcription termination factor Rho [K03628]
  BSPP4475_11225: ATP-dependent DNA helicase [K03654; EC 5.6.2.4]
  hfq (BSPP4475_09445): host factor-I protein [K03666]
  dnaK (BSPP4475_13115): molecular chaperone DnaK [K04043]
  groL (BSPP4475_18460): chaperonin GroEL [K04077; EC 5.6.1.7]
  BSPP4475_04650: RNA helicase [K05592; EC 5.6.2.7]
  srmB (BSPP4475_09310): Superfamily II DNA and RNA helicase [K05592; EC 5.6.2.7]
  rnr (BSPP4475_02640): ribonuclease R [K12573; EC 3.1.13.1]
  rnjA (BSPP4475_09210): ribonuclease J [K12574; EC 3.1.-.-]
  rnjA (BSPP4475_18745): ribonuclease J [K12574; EC 3.1.-.-]
  rny (BSPP4475_09325): ribonucrease Y [K18682; EC 3.1.-.-]

Name of this pathway: RNA degradation - Brevibacillus aydinogluensis
KEGG pathway bayd03018
Class: Genetic Information Processing > Folding, sorting and degradation

The correct processing, quality control and turnover of cellular RNA molecules are critical to many aspects in the expression of genetic information. In eukaryotes, two major pathways of mRNA decay exist and both pathways are initiated by poly(A) shortening of the mRNA. In the 5' to 3' pathway, this is followed by decapping which then permits the 5' to 3' exonucleolytic degradation of transcripts. In the 3' to 5' pathway, the exosome, a large multisubunit complex, plays a key role. The exosome exists in archaeal cells, too. In bacteria, endoribonuclease E, a key enzyme involved in RNA decay and processing, organizes a protein complex called degradosome. RNase E or R interacts with the phosphate-dependent exoribonuclease polynucleotide phosphorylase, DEAD-box helicases, and additional factors in the RNA-degrading complex.
